Threonine and Lysine Metabolism in Sphingomonas sanxanigenens DSM 19645 NX02
Subsystem of EMBL GEMs Sphingomonas sanxanigenens DSM 19645 NX02, a genome-scale metabolic model of Sphingomonas sanxanigenens DSM 19645 NX02. It holds 13 reactions and 24 genes.
The model file names no subsystems; reactions are grouped by the subsystem or pathway that their identifiers have in BiGG, VMH, KEGG or MetaCyc, so a group may be only a fragment of its pathway.

reaction | equation | compartment | EC | gene rule | PMID
ASPK: Aspartate kinase | L-Aspartate + ATP <-> 4-Phospho-L-aspartate + ADP | cytosol | 2.7.2.4 | WP_025294032.1 | -
ASAD: Aspartate-semialdehyde dehydrogenase | L-Aspartate 4-semialdehyde + NADP+ + Phosphate <-> 4-Phospho-L-aspartate + H+ + NADPH | cytosol | 1.2.1.11 | WP_025292502.1 | -
ATHRDHr: L-allo-threonine dehydrogenase | L-Allo-threonine + NADP+ <-> L-2-Amino-3-oxobutanoate + H+ + NADPH | cytosol | 1.1.1.381 | WP_025290740.1 or WP_025291525.1 or WP_025295016.1 | -
HSDy: Homoserine dehydrogenase (NADPH) | L-Homoserine + NADP+ <-> L-Aspartate 4-semialdehyde + H+ + NADPH | cytosol | 1.1.1.3 | WP_025295332.1 | -
DHDPS: Dihydrodipicolinate synthase | L-Aspartate 4-semialdehyde + Pyruvate -> 2,3-Dihydrodipicolinate + H+ + 2 H2O | cytosol | - | WP_025291372.1 or WP_025291466.1 or WP_025293084.1 or WP_025293643.1 or WP_039996655.1 | -
DHDPRy: Dihydrodipicolinate reductase (NADPH) | 2,3-Dihydrodipicolinate + H+ + NADPH -> NADP+ + 2,3,4,5-Tetrahydrodipicolinate | cytosol | 1.3.1.26 | WP_025292790.1 | -
THDPS: Tetrahydrodipicolinate succinylase | H2O + Succinyl-CoA + 2,3,4,5-Tetrahydrodipicolinate -> CoA + N-Succinyl-2-L-amino-6-oxoheptanedioate | cytosol | 2.3.1.117 | WP_025290663.1 or WP_025295145.1 | -
SDPTA: Succinyldiaminopimelate transaminase | 2-Oxoglutarate + N-Succinyl-LL-2,6-diaminoheptanedioate <-> L-Glutamate + N-Succinyl-2-L-amino-6-oxoheptanedioate | cytosol | 2.6.1.17 | WP_025293109.1 or WP_025295340.1 | -
HSK: Homoserine kinase | ATP + L-Homoserine -> ADP + H+ + O-Phospho-L-homoserine | cytosol | 2.7.1.39 | WP_025290987.1 | -
THRS: Threonine synthase | H2O + O-Phospho-L-homoserine -> Phosphate + L-Threonine | cytosol | 4.2.3.1 | WP_025295167.1 | -
SDPDS: Succinyl-diaminopimelate desuccinylase | H2O + N-Succinyl-LL-2,6-diaminoheptanedioate -> LL-2,6-Diaminoheptanedioate + Succinate | cytosol | 3.5.1.18 | WP_025292477.1 or WP_039996692.1 | -
DAPE: Diaminopimelate epimerase | LL-2,6-Diaminoheptanedioate <-> Meso-2,6-Diaminoheptanedioate | cytosol | 5.1.1.7 | WP_025292511.1 | -
DAPDC: Diaminopimelate decarboxylase | Meso-2,6-Diaminoheptanedioate + H+ -> CO2 + L-Lysine | cytosol | 4.1.1.20 | WP_025292557.1 or WP_025293219.1 or WP_025295136.1 | -

Genes: WP_025292502.1, WP_025294032.1, WP_025290740.1, WP_025291525.1, WP_025295016.1, WP_025292557.1, WP_025293219.1, WP_025295136.1, WP_025292511.1, WP_025292790.1, WP_025291372.1, WP_025291466.1, WP_025293084.1, WP_025293643.1, WP_039996655.1, WP_025295332.1, WP_025290987.1, WP_025292477.1, WP_039996692.1, WP_025293109.1, WP_025295340.1, WP_025290663.1, WP_025295145.1, WP_025295167.1